C5-Branched dibasic acid metabolism - Caldicellulosiruptor saccharolyticus
KEGG pathway csc00660
Organism: Caldicellulosiruptor saccharolyticus (Prokaryotes > Bacteria > other Bacillota > Caldicellulosiruptor)
Projected from a reference pathway through KEGG orthologs, so not all of it need apply to this organism.
Class: Metabolism > Carbohydrate metabolism

Isoleucine biosynthesis, pyruvate => 2-oxobutanoate (module M00535, partly present)
(1) Pyruvate => (R)-2-Methylmalate. Reaction R07399. No gene is listed for this step.
(2) (R)-2-Methylmalate <=> 2-Methylmaleate. (R)-2-Methylmalate <=> 2-Methylmaleate + H2O (R03896, EC 4.2.1.35). Catalysed by 3-isopropylmalate/(R)-2-methylmalate dehydratase large subunit: Csac_1331; 3-isopropylmalate/(R)-2-methylmalate dehydratase small subunit: Csac_1332.
(3) 2-Methylmaleate <=> D-erythro-3-Methylmalate. 2-Methylmaleate + H2O <=> D-erythro-3-Methylmalate (R03898, EC 4.2.1.35). Catalysed by 3-isopropylmalate/(R)-2-methylmalate dehydratase large subunit: Csac_1331; 3-isopropylmalate/(R)-2-methylmalate dehydratase small subunit: Csac_1332.
(4) D-erythro-3-Methylmalate <=> 2-Oxobutanoate. 2-Oxobutanoate + CO2 + NADH + H+ <=> D-erythro-3-Methylmalate + NAD+ (R00994, EC 1.1.1.85). Catalysed by 3-isopropylmalate dehydrogenase: Csac_1333.

Further reactions
  Pyruvate => (S)-2-Acetolactate. (S)-2-Acetolactate + CO2 <=> 2 Pyruvate (R00226, EC 2.2.1.6). Catalysed by acetolactate synthase I/II/III large subunit: Csac_0837, Csac_1142; acetolactate synthase I/III small subunit: Csac_1143.
